# 5 > 6 > 3 > 1 > 1 > 1 > 2

Organism: Solanum tuberosum
Source: MapMan bin assignment (Mercator4 v7, UniTato)

Genes assigned to this bin (4):
PGSC0003DMG400023414 Soltu.DM.02G004570 Soltu.DM.05G025360 Soltu.DM.08G008500

Identifier: 5.6.3.1.1.1.2
Parent bin: 5 > 6 > 3 > 1 > 1 > 1
